Organism: Hemisphaericaspora subhashii. Proteins placed by automatic annotation (unreviewed entries).

Other members. Genes: MEF1 (J8A68_005775, A0A8J5QDD1)

Pathway: polypeptide chain elongation (protein biosynthesis) in Hemisphaericaspora subhashii.
